Tetrahydrofolate interconversion in Candidatus Bartonella washoeensis Sb944nv

Class: One-carbon metabolism. Proteins placed by automatic annotation (unreviewed entries).

Member: glycine hydroxymethyltransferase (EC 2.1.2.1); D-alanine 2-hydroxymethyltransferase (EC 2.1.2.7). Genes: glyA (MCQ_00465, J0Q7P2)
  (6R)-5,10-methylene-5,6,7,8-tetrahydrofolate + glycine + H2O = (6S)-5,6,7,8-tetrahydrofolate + L-serine [RHEA:15481]
  (6R)-5,10-methylene-5,6,7,8-tetrahydrofolate + D-alanine + H2O = 2-methylserine + (6S)-5,6,7,8-tetrahydrofolate [RHEA:10064]
Member: formate--tetrahydrofolate ligase (EC 6.3.4.3). Genes: fhs (MCQ_00904, J0YW65)
  (6S)-5,6,7,8-tetrahydrofolate + formate + ATP = (6R)-10-formyltetrahydrofolate + ADP + phosphate [RHEA:20221]
Member: methenyltetrahydrofolate cyclohydrolase (EC 3.5.4.9); methylenetetrahydrofolate dehydrogenase (NADP(+)) (EC 1.5.1.5). Genes: folD (MCQ_00173, J1JBW3)
  (6R)-5,10-methenyltetrahydrofolate + H2O = (6R)-10-formyltetrahydrofolate + H(+) [RHEA:23700]
  (6R)-5,10-methylene-5,6,7,8-tetrahydrofolate + NADP(+) = (6R)-5,10-methenyltetrahydrofolate + NADPH [RHEA:22812]
